# KEGG_RIBOSOMAL_RNA_ASSEMBLY_PROTEIN

Organism: Populus trichocarpa
Source: PlantGSEA

ribosomal RNA assembly protein

Genes (1):
- Potri.007G065500
